AGORA2 Escherichia coli ERR2221398: Pentose and glucuronate interconversions
Organism: Escherichia coli ERR2221398
17 reactions and 18 genes.

reaction | equation | compartment | EC | gene rule | PMID
arabinose-5-phosphate isomerase | D-ribulose 5-phosphate(2-) ⇌ D-Arabinose 5-phosphate | cytosol | 5.3.1.13 | ERR2221398.contigs.RAST.CDS.3647 or ERR2221398.contigs.RAST.CDS.3900 | -
altronate hydrolase | D-Altronate → 2-Dehydro-3-deoxy-D-gluconate + Water | cytosol | 4.2.1.7 | ERR2221398.contigs.RAST.CDS.3797 | -
2-dehydro-3-deoxygluconokinase | 2-Dehydro-3-deoxy-D-gluconate + ATP → 2-Dehydro-3-deoxy-D-gluconate 6-phosphate + ADP + proton | cytosol | 2.7.1.178, 2.7.1.45 | ERR2221398.contigs.RAST.CDS.725 | -
L-arabinose isomerase | L-arabinose ⇌ L-Ribulose | cytosol | 5.3.1.4 | ERR2221398.contigs.RAST.CDS.4709 | -
glucuronate isomerase (D-glucuronate) | D-glucuronate ⇌ D-Fructuronate | cytosol | 5.3.1.12 | ERR2221398.contigs.RAST.CDS.3798 | -
Mannonate oxidoreductase | D-Mannonate + Nicotinamide adenine dinucleotide ⇌ D-Fructuronate + proton + Nicotinamide adenine dinucleotide - reduced | cytosol | 1.1.1.57 | ERR2221398.contigs.RAST.CDS.4544 or ERR2221398.contigs.RAST.CDS.2745 | -
glucuronate isomerase (D-galacturonate) | D-Galacturonate ⇌ D-Tagaturonate | cytosol | 5.3.1.12 | ERR2221398.contigs.RAST.CDS.3798 | -
tagaturonate reductase | D-Altronate + Nicotinamide adenine dinucleotide ⇌ proton + Nicotinamide adenine dinucleotide - reduced + D-Tagaturonate | cytosol | 1.1.1.58 | ERR2221398.contigs.RAST.CDS.2772 | -
3-keto-L-gulonate 6-phosphate decarboxylase | 3-keto-L-gulonate-6-phosphate + proton → Carbon dioxide + L-Xylulose 5-phosphate | cytosol | 4.1.1.85 | ERR2221398.contigs.RAST.CDS.1947 | -
L-ribulose-5-phosphate 3-epimerase | L-Ribulose 5-phosphate ⇌ L-Xylulose 5-phosphate | cytosol | 5.1.3.22, 5.-.-.- | ERR2221398.contigs.RAST.CDS.1946 | -
Lacaldehyde reductase (R-propane-1,2-diol forming), NADPH | proton + (R)-lactaldehyde + Nicotinamide adenine dinucleotide phosphate - reduced ⇌ (R)-propane-1,2-diol + Nicotinamide adenine dinucleotide phosphate | cytosol | 1.1.1.21 | ERR2221398.contigs.RAST.CDS.1680 | -
D-mannonate hydrolyase | D-Mannonate → 2-Dehydro-3-deoxy-D-gluconate + Water | cytosol | 4.2.1.8 | ERR2221398.contigs.RAST.CDS.4543 | -
L-ribulose-phosphate 4-epimerase | L-Ribulose 5-phosphate ⇌ D-xylulose 5-phosphate(2-) | cytosol | 5.1.3.4 | ERR2221398.contigs.RAST.CDS.3261 or ERR2221398.contigs.RAST.CDS.4708 | -
Rhamnulokinase | ATP + L-xylulose ⇌ ADP + proton + L-Xylulose 1-phosphate | cytosol | 2.7.1.5 | ERR2221398.contigs.RAST.CDS.771 | -
xylose isomerase | aldehydo-D-xylose ⇌ D-xylulose | cytosol | 5.3.1.5 | ERR2221398.contigs.RAST.CDS.211 | -
3-Dehydro-L-gulonate:NAD+ 2-oxidoreductase | 3-dehydro-L-gulonate + Nicotinamide adenine dinucleotide phosphate ⇌ (4R,5S)-4,5,6-trihydroxy-2,3-dioxohexanoate + proton + Nicotinamide adenine dinucleotide phosphate - reduced | cytosol | 1.1.1.130 | ERR2221398.contigs.RAST.CDS.221 | -
2,3 dioxo-L-gulonate reductase | (4R,5S)-4,5,6-trihydroxy-2,3-dioxohexanoate + proton + Nicotinamide adenine dinucleotide - reduced → 3-dehydro-L-gulonate + Nicotinamide adenine dinucleotide | cytosol | 1.1.1.- | ERR2221398.contigs.RAST.CDS.221 | -

Genes: ERR2221398.contigs.RAST.CDS.221, ERR2221398.contigs.RAST.CDS.3647, ERR2221398.contigs.RAST.CDS.3900, ERR2221398.contigs.RAST.CDS.3797, ERR2221398.contigs.RAST.CDS.4709, ERR2221398.contigs.RAST.CDS.725, ERR2221398.contigs.RAST.CDS.3798, ERR2221398.contigs.RAST.CDS.1947, ERR2221398.contigs.RAST.CDS.1680, ERR2221398.contigs.RAST.CDS.4544, ERR2221398.contigs.RAST.CDS.2745, ERR2221398.contigs.RAST.CDS.4543, ERR2221398.contigs.RAST.CDS.1946, ERR2221398.contigs.RAST.CDS.3261, ERR2221398.contigs.RAST.CDS.4708, ERR2221398.contigs.RAST.CDS.771, ERR2221398.contigs.RAST.CDS.2772, ERR2221398.contigs.RAST.CDS.211